L-proline biosynthesis in Nitrospirillum iridis

Class: Amino-acid biosynthesis. Proteins placed by automatic annotation (unreviewed entries).

Sub-pathway: L-glutamate 5-semialdehyde from L-glutamate
Step 1 of 2: glutamate 5-kinase (EC 2.7.2.11). Genes: proB (FHS74_000078, A0A7X0AT11)
  L-glutamate + ATP = L-glutamyl 5-phosphate + ADP [RHEA:14877]
Step 2 of 2: glutamate-5-semialdehyde dehydrogenase (EC 1.2.1.41). Genes: proA (FHS74_005294, A0A7X0B2T8)
  L-glutamate 5-semialdehyde + phosphate + NADP(+) = L-glutamyl 5-phosphate + NADPH + H(+) [RHEA:19541]

Sub-pathway: L-proline from L-glutamate 5-semialdehyde
Step 1 of 1: pyrroline-5-carboxylate reductase (EC 1.5.1.2). Genes: proC (FHS74_000238, A0A7X0EB17)
  L-proline + NAD(+) = (S)-1-pyrroline-5-carboxylate + NADH + 2 H(+) [RHEA:14105]
  L-proline + NADP(+) = (S)-1-pyrroline-5-carboxylate + NADPH + 2 H(+) [RHEA:14109]

Not placed at a step:
Other members. Genes: FHS74_005306 (A0A7X0EH36)
